Thiamine metabolism - Neisseria animaloris
KEGG pathway nani00730
Organism: Neisseria animaloris (Prokaryotes > Bacteria > Betaproteobacteria > Neisseria)
Genes are placed on KEGG's reference pathway by orthology. The organism may not use every step.
Class: Metabolism > Metabolism of cofactors and vitamins

## Thiamine biosynthesis, prokaryotes, AIR (+ DXP/glycine) => TMP/TPP (module M00895, partly present)
Step 1: Sulfur-carrier protein => Adenylyl-[sulfur-carrier protein]. Reaction R07459. No gene is listed for this step.
Step 2: Adenylyl-[sulfur-carrier protein] => Thiocarboxy-[sulfur-carrier protein]. Reaction R07461. No gene is listed for this step.
Step 3: New starting compound: Glycine => Iminoglycine. Glycine + Oxygen <=> Iminoglycine + Hydrogen peroxide (R07463, EC 1.4.3.19). Catalysed by glycine oxidase: thiO_2 (NCTC12227_02025).
Step 4: 1-Deoxy-D-xylulose 5-phosphate + Iminoglycine + Thiocarboxy-[sulfur-carrier protein] => 2-[(2R,5Z)-2-Carboxy-4-methylthiazol-5(2H)-ylidene]ethyl phosphate. 1-Deoxy-D-xylulose 5-phosphate + Iminoglycine + Thiocarboxy-[sulfur-carrier protein] <=> 2-[(2R,5Z)-2-Carboxy-4-methylthiazol-5(2H)-ylidene]ethyl phosphate + Sulfur-carrier protein + 2 H2O (R10247, EC 2.8.1.10). Catalysed by thiazole synthase: thiG (NCTC12227_01937).
Step 5: 2-[(2R,5Z)-2-Carboxy-4-methylthiazol-5(2H)-ylidene]ethyl phosphate => 2-(2-Carboxy-4-methylthiazol-5-yl)ethyl phosphate. Reaction R09977. No gene is listed for this step.
Step 6: New starting compound: Aminoimidazole ribotide => 4-Amino-2-methyl-5-(phosphooxymethyl)pyrimidine. Aminoimidazole ribotide + S-Adenosyl-L-methionine <=> 4-Amino-2-methyl-5-(phosphooxymethyl)pyrimidine + 5'-Deoxyadenosine + L-Methionine + Formate + CO (R03472, EC 4.1.99.17). Catalysed by phosphomethylpyrimidine synthase: thiC (NCTC12227_01382).
Step 7: 4-Amino-2-methyl-5-(phosphooxymethyl)pyrimidine => 4-Amino-5-hydroxymethyl-2-methylpyrimidine diphosphate. ATP + 4-Amino-2-methyl-5-(phosphooxymethyl)pyrimidine <=> ADP + 4-Amino-5-hydroxymethyl-2-methylpyrimidine diphosphate (R04509, EC 2.7.4.7). Catalysed by hydroxymethylpyrimidine/phosphomethylpyrimidine kinase: thiD (NCTC12227_00682).
Step 8: 4-Amino-5-hydroxymethyl-2-methylpyrimidine diphosphate + 2-(2-Carboxy-4-methylthiazol-5-yl)ethyl phosphate => Thiamin monophosphate. 4-Amino-5-hydroxymethyl-2-methylpyrimidine diphosphate + 2-(2-Carboxy-4-methylthiazol-5-yl)ethyl phosphate <=> Thiamin monophosphate + Diphosphate + CO2 (R10712, EC 2.5.1.3). Catalysed by thiamine-phosphate pyrophosphorylase: thiE (NCTC12227_00150).
Step 9: Thiamin monophosphate => Thiamin diphosphate. ATP + Thiamin monophosphate <=> ADP + Thiamin diphosphate (R00617, EC 2.7.4.16). Catalysed by thiamine-monophosphate kinase: thiL (NCTC12227_01481).

## Thiamine salvage pathway, HMP/HET => TMP (module M00899, partly present)
Step 1: 5-(2-Hydroxyethyl)-4-methylthiazole => 4-Methyl-5-(2-phosphooxyethyl)thiazole. Reaction R04448. No gene is listed for this step.
Step 2: New starting compound: 4-Amino-5-hydroxymethyl-2-methylpyrimidine => 4-Amino-2-methyl-5-(phosphooxymethyl)pyrimidine. ATP + 4-Amino-5-hydroxymethyl-2-methylpyrimidine <=> ADP + 4-Amino-2-methyl-5-(phosphooxymethyl)pyrimidine (R03471, EC 2.7.1.49). Catalysed by hydroxymethylpyrimidine/phosphomethylpyrimidine kinase: thiD.
Step 3: 4-Amino-2-methyl-5-(phosphooxymethyl)pyrimidine => 4-Amino-5-hydroxymethyl-2-methylpyrimidine diphosphate. Reaction R04509 (thiD), as in step 7 of module M00895.
Step 4: 4-Amino-5-hydroxymethyl-2-methylpyrimidine diphosphate + 4-Methyl-5-(2-phosphooxyethyl)thiazole => Thiamin monophosphate. 4-Amino-5-hydroxymethyl-2-methylpyrimidine diphosphate + 4-Methyl-5-(2-phosphooxyethyl)thiazole <=> Diphosphate + Thiamin monophosphate (R03223, EC 2.5.1.3). Catalysed by thiamine-phosphate pyrophosphorylase: thiE.

## Further reactions
* Thiamin monophosphate => Thiamine. Thiamin monophosphate + H2O <=> Thiamine + Orthophosphate (R02135, EC 3.1.3.100). Catalysed by ribosome biogenesis GTPase / thiamine phosphate phosphatase: rsgA (NCTC12227_01985).
* Thiamin diphosphate => Thiamin monophosphate. Thiamin diphosphate + H2O <=> Thiamin monophosphate + Orthophosphate (R00615, EC 3.6.1.-). Catalysed by ribosome biogenesis GTPase / thiamine phosphate phosphatase: rsgA.
* Thiamin diphosphate => Thiamin triphosphate. Thiamin diphosphate + ADP <=> Thiamin triphosphate + AMP (R11319, EC 2.7.4.3). Catalysed by adenylate kinase: adk (NCTC12227_00790).
* D-Glyceraldehyde 3-phosphate + Pyruvate => 1-Deoxy-D-xylulose 5-phosphate. Pyruvate + D-Glyceraldehyde 3-phosphate <=> 1-Deoxy-D-xylulose 5-phosphate + CO2 (R05636, EC 2.2.1.7). Catalysed by 1-deoxy-D-xylulose-5-phosphate synthase: dxs (NCTC12227_01639).
* [Enzyme]-cysteine + L-Cysteine => [Enzyme]-S-sulfanylcysteine. [Enzyme]-cysteine + L-Cysteine <=> [Enzyme]-S-sulfanylcysteine + L-Alanine (R07460, EC 2.8.1.7). Catalysed by cysteine desulfurase: iscS (NCTC12227_00850).
